External stimuli response > symbiont > symbiosis signalling pathway > CCaMK-IPD3 kinase complex > component CCaMK
Oryza brachyantha, MapMan bin assignment (PLAZA 5.0)

Identifier: 26.10.1.5.1
Parent bin: External stimuli response > symbiont > symbiosis signalling pathway > CCaMK-IPD3 kinase complex

Genes assigned to this bin (1):
- OB05G28480
